One subsystem of EMBL GEMs Polaromonas jejuensis NBRC 106434, a genome-scale metabolic model of Polaromonas jejuensis NBRC 106434: 73 reactions and 92 genes.
The model file names no subsystems; reactions are grouped by the subsystem or pathway that their identifiers have in BiGG, VMH, KEGG or MetaCyc, so a group may be only a fragment of its pathway.

1. 2 Phosphoglycolate transport inout via proton symport
   H+ [extracellular space] + 2-Phosphoglycolate [extracellular space] <=> 2-Phosphoglycolate [cytosol] + H+ [cytosol]

2. 5 Methylthio D ribose transport inout via proton symport
   5-Methylthio-D-ribose [extracellular space] + H+ [extracellular space] <=> 5-Methylthio-D-ribose [cytosol] + H+ [cytosol]

3. L-alanine transport via ABC system
   ATP [cytosol] + H2O [cytosol] + L-Alanine [extracellular space] => ADP [cytosol] + L-Alanine [cytosol] + H+ [cytosol] + Phosphate [cytosol]
   Genes: WP_068831852.1 and WP_068832655.1 and WP_068834319.1 and WP_068834320.1 and WP_068834461.1

4. L-arabinose transport via ABC system, EC 3.6.3.17
   ATP [cytosol] + H2O [cytosol] + L-Arabinose [extracellular space] => ADP [cytosol] + L-Arabinose [cytosol] + H+ [cytosol] + Phosphate [cytosol]
   Genes: WP_068831833.1 and WP_068835172.1 and WP_084389631.1

5. L-arabinose transport via proton symport
   L-Arabinose [extracellular space] + H+ [extracellular space] <=> L-Arabinose [cytosol] + H+ [cytosol]

6. L-aspartate transport via ABC system, EC 3.6.3.21
   ATP [cytosol] + H2O [cytosol] + L-Aspartate [extracellular space] => ADP [cytosol] + L-Aspartate [cytosol] + H+ [cytosol] + Phosphate [cytosol]
   Genes: WP_068831345.1 and WP_068832146.1 and WP_068833658.1 and WP_068835362.1

7. R R  butanediol transport
   R R 2 3 Butanediol [cytosol] <=> R R 2 3 Butanediol [extracellular space]

8. Calcium transport inout via proton antiporter
   Calcium [cytosol] + H+ [extracellular space] <=> H+ [cytosol] + Calcium [extracellular space]

9. Choline transport via ABC system
   ATP [cytosol] + H2O [cytosol] + Choline [extracellular space] => ADP [cytosol] + Choline [cytosol] + H+ [cytosol] + Phosphate [cytosol]
   Genes: WP_068836123.1 and WP_068836124.1 and WP_084389730.1 and WP_084389732.1

10. Citrate transport in via Ni complex
   Citrate [extracellular space] + H+ [extracellular space] + Nickel [extracellular space] => Citrate [cytosol] + H+ [cytosol] + Nickel [cytosol]

11. Citrate transport in via Zn complex
   Citrate [extracellular space] + H+ [extracellular space] + Zinc [extracellular space] => Citrate [cytosol] + H+ [cytosol] + Zinc [cytosol]

12. Cobalt (Co+2) transport via diffusion (extracellular to cytoplasm)
   Co2+ [cytosol] <=> Co2+ [extracellular space]
   Genes: WP_068831846.1 or WP_068835521.1

13. Chromate transport out via proton antiport
   H+ [extracellular space] + Chromate [cytosol] => H+ [cytosol] + Chromate [extracellular space]
   Genes: WP_068833928.1

14. Copper export via ATPase, EC 3.6.3.4
   ATP [cytosol] + Cu2+ [cytosol] + H2O [cytosol] => ADP [cytosol] + H+ [cytosol] + Phosphate [cytosol] + Cu2+ [extracellular space]
   Genes: WP_068833756.1 or WP_068833939.1 or WP_068836209.1

15. Dihydroxyacetone transport via facilitated diffusion
   Dihydroxyacetone [extracellular space] <=> Dihydroxyacetone [cytosol]

16. Dipeptide transport via ABC system  cgly
   ATP [cytosol] + H2O [cytosol] + Cys-Gly [extracellular space] => ADP [cytosol] + Cys-Gly [cytosol] + H+ [cytosol] + Phosphate [cytosol]
   Genes: WP_068833950.1 and WP_068834655.1 and WP_068835414.1 and WP_068835765.1

17. D-serine transport via proton symport
   H+ [extracellular space] + D-Serine [extracellular space] <=> H+ [cytosol] + D-Serine [cytosol]

18. Iron (II) transport via ABC system
   ATP [cytosol] + H2O [cytosol] + Fe2+ [extracellular space] => ADP [cytosol] + Fe2+ [cytosol] + H+ [cytosol] + Phosphate [cytosol]
   Genes: WP_068831427.1 or WP_068832613.1 or (WP_068831449.1 and WP_068835246.1 and WP_068835247.1)

19. Folate transport via proton simport
   H+ [extracellular space] + Folate [extracellular space] <=> H+ [cytosol] + Folate [cytosol]

20. D-fructose transport via PEP:Pyr PTS
   Phosphoenolpyruvate [cytosol] + D-Fructose [extracellular space] => D-Fructose 1-phosphate [cytosol] + Pyruvate [cytosol]
   Genes: WP_068833892.1

21. Fumarate reversible transport via symport
   Fumarate [extracellular space] + H+ [extracellular space] <=> Fumarate [cytosol] + H+ [cytosol]
   Genes: WP_068832150.1

22. Glucose 1 phosphate transport via phosphate antiport
   2 Phosphate [cytosol] + D-Glucose 1-phosphate [extracellular space] => D-Glucose 1-phosphate [cytosol] + 2 Phosphate [extracellular space]

23. D-galactonate transport via proton symport, reversible
   D-Galactonate [extracellular space] + H+ [extracellular space] <=> D-Galactonate [cytosol] + H+ [cytosol]

24. Galactarate transport in via proton symport
   H+ [extracellular space] + D Galactarate [extracellular space] => H+ [cytosol] + D Galactarate [cytosol]

25. D galactose transport in via proton symport
   D-Galactose [extracellular space] + H+ [extracellular space] => D-Galactose [cytosol] + H+ [cytosol]

26. D-galacturonate transport via proton symport, reversible
   D-Galacturonate [extracellular space] + H+ [extracellular space] <=> D-Galacturonate [cytosol] + H+ [cytosol]
   Genes: WP_068833988.1

27. D-glucose transport via ABC system, EC 3.6.3.17
   ATP [cytosol] + H2O [cytosol] + D-Glucose [extracellular space] => ADP [cytosol] + D-Glucose [cytosol] + H+ [cytosol] + Phosphate [cytosol]
   Genes: WP_068831837.1 and WP_068832422.1 and WP_068834406.1

28. D-glucuronate transport via proton symport, reversible
   D-Glucuronate [extracellular space] + H+ [extracellular space] <=> D-Glucuronate [cytosol] + H+ [cytosol]
   Genes: WP_068833988.1

29. L-glutamine transport via ABC system, EC 3.6.3.21
   ATP [cytosol] + H2O [cytosol] + L-Glutamine [extracellular space] => ADP [cytosol] + L-Glutamine [cytosol] + H+ [cytosol] + Phosphate [cytosol]
   Genes: (WP_068831763.1 and WP_068831764.1 and WP_068831765.1) or (WP_068834983.1 and WP_068835361.1 and WP_068835362.1 and WP_068835364.1)

30. L-glutamate transport via ABC system, EC 3.6.3.21
   ATP [cytosol] + H2O [cytosol] + L-Glutamate [extracellular space] => ADP [cytosol] + L-Glutamate [cytosol] + H+ [cytosol] + Phosphate [cytosol]
   Genes: (WP_068831968.1 and WP_068836240.1) or (WP_068831345.1 and WP_068832146.1 and WP_068833658.1 and WP_068835362.1)

31. Glycine transport via ABC system
   ATP [cytosol] + H2O [cytosol] + Glycine [periplasm] => ADP [cytosol] + Glycine [cytosol] + H+ [cytosol] + Phosphate [cytosol]
   Genes: WP_068832337.1 and WP_068832648.1 and WP_068832930.1 and WP_068833460.1

32. Glycine betaine transport via ABC system
   ATP [cytosol] + H2O [cytosol] + Glycine betaine [extracellular space] => ADP [cytosol] + Glycine betaine [cytosol] + H+ [cytosol] + Phosphate [cytosol]
   Genes: WP_068836123.1 and WP_068836124.1 and WP_084389730.1 and WP_084389732.1

33. Glycine betaine transport via proton symport, reversible
   Glycine betaine [extracellular space] + H+ [extracellular space] <=> Glycine betaine [cytosol] + H+ [cytosol]

34. Sn-Glycerol 3-phosphate transport via ABC system, EC 3.6.3.20
   ATP [cytosol] + H2O [cytosol] + Glycerol 3-phosphate [extracellular space] => ADP [cytosol] + Glycerol 3-phosphate [cytosol] + H+ [cytosol] + Phosphate [cytosol]
   Genes: WP_068833165.1 and WP_068833169.1 and WP_068833171.1 and WP_084389444.1

35. Hexadecanoate transport via proton symport
   H+ [periplasm] + Hexadecanoate (n-C16:0) [periplasm] => H+ [cytosol] + Hexadecanoate (n-C16:0) [cytosol]
   Genes: WP_068835518.1

36. Hexanesulfonate transport via ABC system
   ATP [cytosol] + H2O [cytosol] + Hexanesulfonate [extracellular space] => ADP [cytosol] + H+ [cytosol] + Phosphate [cytosol] + Hexanesulfonate [cytosol]
   Genes: WP_068831112.1 and WP_068833020.1 and WP_068833762.1

37. Ydroxyphenylacetate transport in via proton symporter
   H+ [extracellular space] + 4-Hydroxyphenylacetate [extracellular space] <=> H+ [cytosol] + 4-Hydroxyphenylacetate [cytosol]
   Genes: WP_068833931.1

38. Indoleacetaldehyde transport  extracellular
   Indole 3 acetaldehyde [cytosol] <=> Indole 3 acetaldehyde [extracellular space]

39. L-isoleucine transport via ABC system
   ATP [cytosol] + H2O [cytosol] + L-Isoleucine [extracellular space] => ADP [cytosol] + H+ [cytosol] + L-Isoleucine [cytosol] + Phosphate [cytosol]
   Genes: WP_068831852.1 and WP_068832655.1 and WP_068834319.1 and WP_068834320.1 and WP_068834461.1

40. Inositol transport in via ABC transport
   ATP [cytosol] + H2O [cytosol] + Myo-Inositol [extracellular space] => ADP [cytosol] + H+ [cytosol] + Myo-Inositol [cytosol] + Phosphate [cytosol]
   Genes: WP_068834102.1 and WP_068834103.1 and WP_068834104.1 and WP_068834191.1

41. Potassium ABC transporter, EC 3.6.3.12
   ATP [cytosol] + H2O [cytosol] + Potassium [extracellular space] => ADP [cytosol] + H+ [cytosol] + Potassium [cytosol] + Phosphate [cytosol]
   Genes: WP_068834264.1 and WP_068834265.1 and WP_084389546.1

42. L-leucine transport via ABC system
   ATP [cytosol] + H2O [cytosol] + L-Leucine [extracellular space] => ADP [cytosol] + H+ [cytosol] + L-Leucine [cytosol] + Phosphate [cytosol]
   Genes: (WP_068831253.1 and WP_068833837.1 and WP_068834218.1 and WP_068834317.1 and WP_068834463.1) or (WP_068831852.1 and WP_068832655.1 and WP_068834319.1 and WP_068834320.1 and WP_068834461.1)

43. L lysine transport out via proton antiport reversible
   L-Lysine [cytosol] + H+ [extracellular space] => H+ [cytosol] + L-Lysine [extracellular space]
   Genes: WP_068834444.1

44. L malate reversible transport via proton symport
   H+ [extracellular space] + L-Malate [extracellular space] <=> H+ [cytosol] + L-Malate [cytosol]
   Genes: WP_068832150.1

45. Maltose transport via ABC system, EC 3.6.3.19
   ATP [cytosol] + H2O [cytosol] + Maltose [extracellular space] => ADP [cytosol] + H+ [cytosol] + Maltose [cytosol] + Phosphate [cytosol]
   Genes: WP_068831837.1 and WP_068832422.1 and WP_068834406.1

46. MALTHPabc
   ATP [cytosol] + H2O [cytosol] + Maltoheptaose [extracellular space] => ADP [cytosol] + H+ [cytosol] + Maltoheptaose [cytosol] + Phosphate [cytosol]
   Genes: WP_068831837.1 and WP_068832422.1 and WP_068834406.1

47. MAN1P transport inout via proton symport
   H+ [extracellular space] + D-Mannose 1-phosphate [extracellular space] <=> H+ [cytosol] + D-Mannose 1-phosphate [cytosol]

48. L-methionine transport via ABC system
   ATP [cytosol] + H2O [cytosol] + L-Methionine [extracellular space] => ADP [cytosol] + H+ [cytosol] + L-Methionine [cytosol] + Phosphate [cytosol]
   Genes: WP_068834986.1 and WP_068834987.1 and WP_068834988.1

49. Magnesium transport in/out via permease (no H+)
   Magnesium [extracellular space] => Magnesium [cytosol]
   Genes: WP_068831846.1 or WP_068835521.1

50. Manganese transport in via proton symport
   H+ [extracellular space] + Mn2+ [extracellular space] => H+ [cytosol] + Mn2+ [cytosol]
   Genes: WP_068835441.1

51. Methanesulfonate transport via ABC system
   ATP [cytosol] + H2O [cytosol] + Methanesulfonate [extracellular space] => ADP [cytosol] + H+ [cytosol] + Methanesulfonate [cytosol] + Phosphate [cytosol]
   Genes: WP_068831112.1 and WP_068833020.1 and WP_068833762.1

52. Nitrate transport in via proton symport
   H+ [extracellular space] + Nitrate [extracellular space] => H+ [cytosol] + Nitrate [cytosol]
   Genes: WP_068831698.1

53. O-antigen unit (O5) translocase
   H+ [periplasm] + Undecaprenyl diphosphate galactose-rhamnose-mannose-abequose-acetyl [cytosol] => H+ [cytosol] + Undecaprenyl diphosphate galactose-rhamnose-mannose-abequose-acetyl [periplasm]

54. O-antigen unit (O5) translocase
   Undecaprenyl diphosphate galactose-rhamnose-mannose-abequose-acetyl [periplasm] => Undecaprenyl diphosphate galactose-rhamnose-mannose-abequose-acetyl [extracellular space]

55. Octadecanoate transport via proton symport
   H+ [periplasm] + Octadecanoate (n-C18:0) [periplasm] => H+ [cytosol] + Octadecanoate (n-C18:0) [cytosol]
   Genes: WP_068833269.1

56. Octadecenoate transport via proton symport
   H+ [periplasm] + Octadecenoate (n-C18:1) [periplasm] => H+ [cytosol] + Octadecenoate (n-C18:1) [cytosol]
   Genes: WP_068833269.1

57. Pdima translocase
   Phthiocerol dimycocerosate A (Mtb) [cytosol] => Phthiocerol dimycocerosate A (Mtb) [extracellular space]

58. Phosphate transport via ABC system, EC 3.6.3.27
   ATP [cytosol] + H2O [cytosol] + Phosphate [extracellular space] => ADP [cytosol] + H+ [cytosol] + 2 Phosphate [cytosol]
   Genes: WP_068832449.1 and WP_068832450.1 and WP_068832451.1 and WP_068832452.1

59. Phosphate transport in/out via three Na+ symporter
   3 Sodium [extracellular space] + Phosphate [extracellular space] => 3 Sodium [cytosol] + Phosphate [cytosol]
   Genes: WP_068835147.1

60. Putrescine transport via ABC system, EC 3.6.3.31
   ATP [cytosol] + H2O [cytosol] + Putrescine [extracellular space] => ADP [cytosol] + H+ [cytosol] + Phosphate [cytosol] + Putrescine [cytosol]
   Genes: WP_068832243.1 and WP_068832244.1 and WP_068832245.1 and WP_068832246.1

61. Agmatine/putrescine antiporter (periplasm)
   Putrescine [cytosol] + Agmatine [periplasm] <=> Agmatine [cytosol] + Putrescine [periplasm]
   Genes: WP_068834856.1

62. D-ribose transport via ABC system, EC 3.6.3.17
   ATP [cytosol] + H2O [cytosol] + D-Ribose [extracellular space] => ADP [cytosol] + H+ [cytosol] + Phosphate [cytosol] + D-Ribose [cytosol]
   Genes: WP_068831837.1 and WP_068832422.1 and WP_068834406.1

63. SKMt2
   H+ [extracellular space] + Shikimate [extracellular space] <=> H+ [cytosol] + Shikimate [cytosol]
   Genes: WP_068835075.1

64. Sulfate transport in via proton symport
   H+ [extracellular space] + Sulfate [extracellular space] => H+ [cytosol] + Sulfate [cytosol]
   Genes: WP_068833420.1

65. Sulfur diffusion
   Sulfur [extracellular space] <=> Sulfur [cytosol]
   Genes: none (spontaneous)

66. Sulfate transport via ABC system, EC 3.6.3.25
   ATP [cytosol] + H2O [cytosol] + Sulfate [extracellular space] => ADP [cytosol] + H+ [cytosol] + Phosphate [cytosol] + Sulfate [cytosol]
   Genes: WP_084389727.1

67. Tartrate/succinate antiporter
   Succinate [cytosol] + L-tartrate [extracellular space] <=> L-tartrate [cytosol] + Succinate [extracellular space]

68. Taurine transport via ABC system, EC 3.6.3.36
   ATP [cytosol] + H2O [cytosol] + Taurine [extracellular space] => ADP [cytosol] + H+ [cytosol] + Phosphate [cytosol] + Taurine [cytosol]
   Genes: WP_068831112.1 and WP_068833020.1 and WP_068833762.1

69. Thymine transport inout via proton symport
   H+ [extracellular space] + Thymine [extracellular space] <=> H+ [cytosol] + Thymine [cytosol]

70. Trehalose  transport via ABC system
   ATP [cytosol] + H2O [cytosol] + Trehalose [extracellular space] => ADP [cytosol] + H+ [cytosol] + Phosphate [cytosol] + Trehalose [cytosol]
   Genes: WP_068831837.1 and WP_068832422.1 and WP_068834406.1

71. Thiosulfate transport via ABC system, EC 3.6.3.25
   ATP [cytosol] + H2O [cytosol] + Thiosulfate [extracellular space] => ADP [cytosol] + H+ [cytosol] + Phosphate [cytosol] + Thiosulfate [cytosol]
   Genes: WP_084389727.1

72. Uracil transport in via proton symport
   H+ [extracellular space] + Uracil [extracellular space] => H+ [cytosol] + Uracil [cytosol]
   Genes: WP_068834373.1 or WP_068835341.1

73. L-valine transport via ABC system
   ATP [cytosol] + H2O [cytosol] + L-Valine [extracellular space] => ADP [cytosol] + H+ [cytosol] + Phosphate [cytosol] + L-Valine [cytosol]
   Genes: WP_068831852.1 and WP_068832655.1 and WP_068834319.1 and WP_068834320.1 and WP_068834461.1

Subsystem: Transport